MapMan bin: Photosynthesis > photophosphorylation > chlororespiration > NADH dehydrogenase-like (NDH) complex > assembly and maintenance > assembly factor (NDF5)
Species: Coffea canephora
Database: MapMan bin assignment (PLAZA 5.0)
Identifier: 1.1.8.1.6.7
Parent bin: Photosynthesis > photophosphorylation > chlororespiration > NADH dehydrogenase-like (NDH) complex > assembly and maintenance

Genes assigned to this bin (1):
- Cc06_g22880
